Organism: Candidatus Naiadarchaeum limnaeum. Proteins placed by automatic annotation (unreviewed entries).

Other members. Genes: H1016_04115 (A0A832XGX7)

Pathway: UDP-alpha-D-xylose biosynthesis (nucleotide-sugar biosynthesis) in Candidatus Naiadarchaeum limnaeum.
